Glycolate biosynthesis in Humitalea rosea

Class: Organic acid metabolism. Proteins placed by automatic annotation (unreviewed entries).

Sub-pathway: glycolate from 2-phosphoglycolate
Step 1 of 1: phosphoglycolate phosphatase (EC 3.1.3.18). Genes: C8P66_12160 (A0A2W7I7B1)
  2-phosphoglycolate + H2O = glycolate + phosphate [RHEA:14369]
